# RrC1841_p5 targets

Organism: Raphanus raphanistrum
Source: PlantRegMap
Method: promoter scan with the factor's binding motif, no further support

Genes with the motif in their promoter (760):
RrC1003_p4, RrC1006_p5, RrC100_p4, RrC1010_p6, RrC10124_p1, RrC10193_p1, RrC10200_p2, RrC1020_p1, RrC10211_p2, RrC10228_p2, RrC1023_p4, RrC1023_p5, RrC10263_p1, RrC10287_p1, RrC1033_p6, RrC1034_p7, RrC1034_p8, RrC10399_p2, RrC1045_p2, RrC1046_p5, RrC10472_p3, RrC10487_p1, RrC10502_p1, RrC1051_p6, RrC10533_p1,
RrC10537_p1, RrC1060_p5, RrC10631_p1, RrC10647_p1, RrC1071_p1, RrC1072_p2, RrC10749_p1, RrC1078_p8, RrC10795_p2, RrC10831_p1, RrC10843_p1, RrC1084_p6, RrC10851_p1, RrC1085_p1, RrC1095_p5, RrC1099_p3, RrC109_p9, RrC1100_p2, RrC1106_p8, RrC1111_p7, RrC11120_p2, RrC1113_p6, RrC11211_p2, RrC1122_p6, RrC11231_p1,
RrC112_p5, RrC11336_p1, RrC11355_p2, RrC11381_p1, RrC11382_p2, RrC11421_p1, RrC11474_p2, RrC1147_p4, RrC11499_p1, RrC11509_p1, RrC1159_p2, RrC11601_p1, RrC1161_p6, RrC1165_p3, RrC11672_p2, RrC1175_p4, RrC1193_p3, RrC11_p19, RrC120_p8, RrC1215_p1, RrC1217_p1, RrC12247_p1, RrC12253_p1, RrC12307_p1, RrC12329_p1,
RrC12364_p1, RrC12396_p1, RrC1244_p5, RrC12455_p1, RrC12470_p1, RrC1249_p3, RrC1251_p1, RrC12528_p1, RrC12592_p1, RrC12651_p1, RrC12685_p2, RrC1270_p2, RrC12761_p1, RrC12782_p2, RrC12792_p1, RrC1279_p4, RrC12824_p1, RrC12843_p2, RrC12947_p1, RrC13083_p1, RrC130_p9, RrC13132_p3, RrC13135_p1, RrC13163_p1, RrC13187_p1,
RrC1318_p2, RrC13227_p1, RrC1327_p3, RrC13297_p1, RrC13385_p1, RrC1339_p6, RrC1340_p4, RrC13415_p1, RrC1342_p2, RrC13433_p1, RrC134_p1, RrC134_p8, RrC13508_p1, RrC13542_p1, RrC13544_p2, RrC13553_p1, RrC1358_p2, RrC13653_p2, RrC13680_p1, RrC13682_p3, RrC13686_p1, RrC13689_p1, RrC1370_p2, RrC13736_p1, RrC1374_p1,
RrC13751_p1, RrC13768_p1, RrC13909_p1, RrC14012_p1, RrC14021_p2, RrC14053_p2, RrC14084_p1, RrC14150_p1, RrC1420_p2, RrC1420_p3, RrC14212_p1, RrC14231_p1, RrC1428_p5, RrC1444_p2, RrC14515_p1, RrC1454_p3, RrC14563_p1, RrC1469_p3, RrC1471_p1, RrC1472_p5, RrC14749_p2, RrC14759_p1, RrC147_p2, RrC1482_p1, RrC1482_p6,
RrC14876_p1, RrC1487_p4, RrC14951_p1, RrC14958_p1, RrC14964_p1, RrC14982_p1, RrC15052_p1, RrC15123_p1, RrC1512_p4, RrC15142_p1, RrC15189_p1, RrC1520_p3, RrC1521_p4, RrC15250_p1, RrC1529_p5, RrC15372_p1, RrC154_p4, RrC15504_p1, RrC1559_p1, RrC1561_p2, RrC1565_p2, RrC15669_p2, RrC156_p6, RrC15733_p1, RrC15787_p1,
RrC15790_p1, RrC1579_p1, RrC157_p8, RrC1583_p2, RrC1584_p4, RrC1585_p3, RrC158_p5, RrC158_p6, RrC15911_p1, RrC1591_p1, RrC15980_p1, RrC16079_p1, RrC1609_p3, RrC1616_p3, RrC16239_p1, RrC16284_p1, RrC1635_p1, RrC1639_p1, RrC1647_p2, RrC16519_p2, RrC16523_p1, RrC1652_p5, RrC1658_p3, RrC16647_p1, RrC16701_p1,
RrC16808_p1, RrC1681_p4, RrC1684_p2, RrC1690_p1, RrC1698_p4, RrC1699_p2, RrC16_p15, RrC1703_p1, RrC1706_p1, RrC17190_p1, RrC17193_p1, RrC17293_p1, RrC172_p9, RrC1739_p2, RrC17458_p1, RrC1746_p2, RrC17488_p2, RrC17534_p1, RrC1755_p3, RrC1755_p4, RrC17582_p2, RrC1758_p4, RrC176_p11, RrC17737_p1, RrC17745_p1,
RrC1779_p2, RrC17961_p1, RrC180_p3, RrC180_p5, RrC18118_p1, RrC18157_p1, RrC18248_p1, RrC183_p5, RrC1858_p4, RrC1874_p2, RrC1874_p3, RrC1885_p4, RrC1895_p2, RrC1904_p4, RrC1904_p6, RrC19063_p1, RrC1910_p1, RrC1910_p4, RrC19206_p1, RrC1921_p3, RrC1933_p2, RrC19377_p1, RrC19433_p1, RrC194_p1, RrC1951_p3,
RrC1953_p1, RrC1954_p4, RrC19558_p1, RrC1972_p2, RrC1995_p2, RrC2015_p3, RrC201_p7, RrC2027_p2, RrC2030_p4, RrC2043_p1, RrC2047_p3, RrC2049_p4, RrC2050_p1, RrC20530_p1, RrC20770_p1, RrC2088_p2, RrC2090_p4, RrC2100_p4, RrC21094_p1, RrC2111_p2, RrC21126_p1, RrC21148_p1, RrC2117_p1, RrC2118_p1, RrC21272_p1,
RrC21292_p1, RrC2137_p2, RrC2146_p3, RrC21479_p1, RrC21584_p1, RrC21745_p1, RrC2184_p5, RrC2194_p1, RrC22108_p1, RrC2227_p3, RrC22293_p1, RrC22685_p1, RrC2268_p2, RrC2271_p1, RrC22765_p1, RrC227_p8, RrC22809_p1, RrC22884_p1, RrC2300_p2, RrC2302_p1, RrC2305_p2, RrC2305_p4, RrC23081_p1, RrC2308_p3, RrC2312_p1,
RrC2319_p4, RrC232_p4, RrC2333_p4, RrC23348_p1, RrC23434_p1, RrC23439_p2, RrC235_p6, RrC23696_p1, RrC23699_p2, RrC23776_p1, RrC2378_p4, RrC23799_p1, RrC23867_p1, RrC2390_p1, RrC2395_p4, RrC23_p6, RrC241_p8, RrC24212_p1, RrC24215_p1, RrC242_p1, RrC2434_p1, RrC2435_p2, RrC24406_p2, RrC24435_p1, RrC24682_p1,
RrC2494_p2, RrC2502_p3, RrC25042_p1, RrC2504_p1, RrC2507_p1, RrC2514_p2, RrC25262_p1, RrC25279_p1, RrC2531_p6, RrC2539_p3, RrC254_p2, RrC25746_p1, RrC2580_p4, RrC2595_p4, RrC26138_p1, RrC2614_p4, RrC261_p6, RrC261_p7, RrC262_p2, RrC2634_p3, RrC26490_p1, RrC2666_p1, RrC2680_p2, RrC26882_p1, RrC2691_p3,
RrC27142_p1, RrC27157_p1, RrC271_p1, RrC271_p2, RrC27305_p1, RrC27369_p1, RrC2737_p2, RrC2743_p1, RrC274_p4, RrC2750_p4, RrC2764_p2, RrC276_p3, RrC27768_p1, RrC2778_p2, RrC2779_p3, RrC277_p3, RrC27_p7, RrC28221_p1, RrC2825_p1, RrC2826_p1, RrC28413_p1, RrC285_p6, RrC28768_p1, RrC287_p2, RrC2884_p5,
RrC288_p8, RrC2890_p1, RrC2893_p3, RrC28_p9, RrC2941_p2, RrC2943_p2, RrC2951_p2, RrC2966_p1, RrC2970_p1, RrC2978_p1, RrC297_p4, RrC298_p2, RrC3000_p2, RrC30012_p1, RrC3014_p1, RrC3031_p3, RrC30373_p1, RrC3056_p1, RrC30660_p1, RrC3066_p2, RrC3073_p2, RrC307_p5, RrC3094_p3, RrC3095_p2, RrC309_p5,
RrC31038_p2, RrC3103_p5, RrC3120_p3, RrC3123_p2, RrC3142_p1, RrC3144_p2, RrC315_p6, RrC3164_p2, RrC3204_p2, RrC3204_p3, RrC32117_p1, RrC3212_p2, RrC321_p5, RrC3222_p2, RrC3242_p1, RrC3244_p1, RrC3256_p1, RrC3258_p4, RrC3258_p5, RrC327_p5, RrC32961_p1, RrC3296_p1, RrC3310_p1, RrC3334_p1, RrC3386_p2,
RrC338_p2, RrC3395_p2, RrC340_p11, RrC340_p7, RrC3431_p1, RrC3438_p5, RrC345_p12, RrC346_p4, RrC3491_p2, RrC3495_p1, RrC3563_p3, RrC3565_p3, RrC3586_p5, RrC3600_p2, RrC3612_p2, RrC3619_p2, RrC3631_p2, RrC3648_p2, RrC3657_p3, RrC3666_p4, RrC36738_p1, RrC36791_p1, RrC3682_p2, RrC3696_p2, RrC3703_p1,
RrC3704_p4, RrC3707_p2, RrC371_p3, RrC3729_p1, RrC372_p10, RrC372_p9, RrC3730_p2, RrC3740_p3, RrC3743_p2, RrC375_p2, RrC37696_p1, RrC376_p2, RrC3770_p4, RrC3771_p2, RrC3771_p3, RrC3773_p3, RrC3778_p2, RrC377_p1, RrC3783_p1, RrC37_p11, RrC3807_p4, RrC3824_p1, RrC3850_p2, RrC385_p2, RrC3863_p1,
RrC3893_p2, RrC3905_p1, RrC3906_p1, RrC390_p6, RrC3918_p1, RrC3957_p2, RrC3_p12, RrC4000_p5, RrC4007_p2, RrC4035_p1, RrC4036_p1, RrC4039_p2, RrC4085_p1, RrC409_p3, RrC40_p11, RrC4126_p3, RrC413_p11, RrC413_p6, RrC414_p2, RrC4150_p3, RrC4153_p1, RrC416_p2, RrC4199_p3, RrC4218_p2, RrC4218_p3,
RrC4226_p2, RrC4232_p3, RrC4239_p1, RrC4264_p4, RrC4285_p2, RrC432_p6, RrC4336_p2, RrC434_p2, RrC4364_p1, RrC4375_p1, RrC4398_p1, RrC4408_p2, RrC441_p5, RrC4455_p2, RrC44607_p1, RrC446_p1, RrC4474_p4, RrC4487_p1, RrC451_p10, RrC4541_p1, RrC4545_p2, RrC4553_p3, RrC4561_p3, RrC4570_p3, RrC45_p12,
RrC46389_p1, RrC4642_p1, RrC4664_p1, RrC4683_p1, RrC4706_p4, RrC4744_p1, RrC4764_p2, RrC4799_p3, RrC4826_p2, RrC482_p2, RrC484_p10, RrC4850_p2, RrC4879_p1, RrC4889_p2, RrC4897_p1, RrC4924_p5, RrC4926_p1, RrC4929_p3, RrC4938_p1, RrC4945_p1, RrC495_p6, RrC4966_p3, RrC4967_p2, RrC4983_p1, RrC4984_p1,
RrC498_p1, RrC49_p6, RrC5043_p3, RrC5060_p3, RrC5090_p1, RrC5091_p3, RrC50_p6, RrC510_p3, RrC511_p9, RrC5158_p2, RrC5161_p2, RrC5172_p2, RrC5178_p3, RrC5238_p1, RrC5238_p2, RrC5248_p1, RrC5260_p1, RrC5262_p1, RrC5270_p1, RrC527_p7, RrC52_p8, RrC533_p2, RrC5341_p3, RrC5389_p1, RrC53_p6,
RrC5412_p2, RrC5421_p1, RrC5490_p2, RrC54_p15, RrC5504_p2, RrC552_p2, RrC555_p5, RrC5567_p1, RrC5584_p1, RrC5611_p1, RrC5614_p2, RrC561_p1, RrC5633_p1, RrC5642_p3, RrC5687_p1, RrC5742_p4, RrC5744_p2, RrC5789_p1, RrC5812_p1, RrC5814_p1, RrC5816_p2, RrC5832_p2, RrC5857_p2, RrC5869_p2, RrC5907_p1,
RrC5924_p1, RrC5929_p1, RrC5941_p1, RrC5951_p2, RrC5996_p1, RrC6015_p1, RrC6082_p3, RrC60_p3, RrC6126_p1, RrC6178_p1, RrC6245_p1, RrC6257_p2, RrC6276_p1, RrC62_p9, RrC6339_p2, RrC6344_p3, RrC635_p4, RrC6384_p1, RrC63_p9, RrC641_p3, RrC6428_p1, RrC6431_p1, RrC6480_p2, RrC6480_p3, RrC648_p4,
RrC650_p7, RrC6518_p1, RrC6527_p2, RrC65_p2, RrC65_p7, RrC65_p8, RrC66_p4, RrC6704_p2, RrC675_p2, RrC676_p2, RrC6801_p1, RrC6822_p1, RrC6853_p1, RrC6873_p3, RrC6929_p1, RrC6931_p1, RrC6951_p1, RrC6959_p1, RrC698_p6, RrC7017_p1, RrC7023_p2, RrC703_p1, RrC7055_p2, RrC70_p3, RrC7122_p2,
RrC7135_p1, RrC7137_p3, RrC7180_p2, RrC718_p4, RrC719_p2, RrC719_p4, RrC719_p6, RrC71_p5, RrC7205_p2, RrC7210_p1, RrC7267_p1, RrC7270_p2, RrC7286_p1, RrC7303_p3, RrC7315_p2, RrC7341_p1, RrC737_p2, RrC7402_p1, RrC7416_p1, RrC7451_p1, RrC7476_p1, RrC7480_p1, RrC7483_p1, RrC7506_p1, RrC7564_p2,
RrC7604_p2, RrC7658_p2, RrC766_p4, RrC7672_p1, RrC7688_p2, RrC769_p5, RrC771_p2, RrC771_p3, RrC7729_p1, RrC7748_p1, RrC7777_p1, RrC7811_p2, RrC7830_p1, RrC7846_p2, RrC7851_p1, RrC7893_p1, RrC7895_p2, RrC7909_p1, RrC794_p4, RrC7993_p1, RrC8042_p1, RrC8074_p2, RrC8106_p1, RrC810_p3, RrC8153_p1,
RrC8164_p2, RrC8172_p1, RrC81_p8, RrC8205_p1, RrC821_p3, RrC8348_p2, RrC83_p2, RrC8401_p1, RrC8403_p1, RrC8433_p3, RrC843_p1, RrC8456_p2, RrC8474_p1, RrC8506_p3, RrC851_p1, RrC8523_p1, RrC8548_p1, RrC85_p8, RrC861_p6, RrC8657_p2, RrC8666_p2, RrC8705_p1, RrC877_p3, RrC8836_p1, RrC8867_p3,
RrC8870_p1, RrC8951_p2, RrC8_p11, RrC9007_p2, RrC9092_p1, RrC911_p1, RrC91_p5, RrC9211_p2, RrC9258_p2, RrC9281_p2, RrC938_p6, RrC947_p4, RrC94_p5, RrC9507_p2, RrC9524_p1, RrC9563_p1, RrC959_p9, RrC9608_p2, RrC9653_p1, RrC9668_p1, RrC966_p5, RrC9690_p1, RrC969_p1, RrC9728_p1, RrC9791_p1,
RrC979_p1, RrC9802_p3, RrC980_p2, RrC9847_p6, RrC9861_p1, RrC98_p9, RrC9933_p1, RrC9986_p1, RrC9996_p1, RrC99_p4
